Lipid IV(A) biosynthesis in Phaeocystidibacter luteus

Class: Glycolipid biosynthesis. Proteins placed by automatic annotation (unreviewed entries).

Sub-pathway: lipid IV(A) from (3R)-3-hydroxytetradecanoyl-[acyl-carrier-protein] and UDP-N-acetyl-alpha-D-glucosamine
Step 2 of 6: UDP-3-O-acyl-N-acetylglucosamine deacetylase (EC 3.5.1.108); 3-hydroxyacyl-[acyl-carrier-protein] dehydratase (EC 4.2.1.59). Genes: lpxC (F8C67_06785, A0A6N6RGK7)
  a UDP-3-O-[(3R)-3-hydroxyacyl]-N-acetyl-alpha-D-glucosamine + H2O = a UDP-3-O-[(3R)-3-hydroxyacyl]-alpha-D-glucosamine + acetate [RHEA:67816]
  a (3R)-hydroxyacyl-[ACP] = a (2E)-enoyl-[ACP] + H2O [RHEA:13097]
Step 6 of 6: tetraacyldisaccharide 4'-kinase (EC 2.7.1.130). Genes: lpxK (F8C67_03830, A0A6N6RMS7)
  a lipid A disaccharide + ATP = a lipid IVA + ADP + H(+) [RHEA:67840]
